3',5'-cyclic AMP degradation in Cavia porcellus

Class: Purine metabolism. Proteins placed by automatic annotation (unreviewed entries).

Sub-pathway: AMP from 3',5'-cyclic AMP
Step 1 of 1: 3',5'-cyclic-AMP phosphodiesterase (EC 3.1.4.53). Genes: Pde8b (H0UVM2), Pde4d (H0V454), Pde4b (H0VJS9), Pde4a (H0VU77), ENSCPOG00000030930.1 (A0A286X9I1)
  3',5'-cyclic AMP + H2O = AMP + H(+) [RHEA:25277]

Not placed at a step:
Other members. Genes: Pde8a (H0VC04), Pde8b (A0A286XBL1)
